1,6-anhydro-N-acetylmuramate degradation in Desmonostoc muscorum LEGE 12446

Class: Amino-sugar metabolism. Proteins placed by automatic annotation (unreviewed entries).

Member: anhydro-N-acetylmuramic acid kinase (EC 2.7.1.170). Genes: anmK (IQ276_04825, A0A8J7A8L0)
  1,6-anhydro-N-acetyl-beta-muramate + ATP + H2O = N-acetyl-D-muramate 6-phosphate + ADP + H(+) [RHEA:24952]
